Organism: Solanum tuberosum
Source: MapMan bin assignment (Mercator4 v7, UniTato)

Genes assigned to this bin (5):
Soltu.DM.03G015970, Soltu.DM.04G012180, Soltu.DM.06G003160, Soltu.DM.07G024420, Soltu.DM.12G002340

MapMan bin: RNA homeostasis > RNA transport > RNA nuclear export > nuclear side machinery > TREX/THO ribonucleoparticle (RNP) trafficking complex > regulatory protein *(SDE5)
Identifier: 16.8.1.1.2.5
Parent bin: RNA homeostasis > RNA transport > RNA nuclear export > nuclear side machinery > TREX/THO ribonucleoparticle (RNP) trafficking complex
